Cellular respiration > glycolysis > methylglyoxal degradation > lactoyl-glutathione lyase (GLX1)
Avicennia marina, MapMan bin assignment (PLAZA 5.0)

Identifier: 2.1.2.1
Parent bin: Cellular respiration > glycolysis > methylglyoxal degradation

Genes assigned to this bin (5):
- MSTRG.15993
- MSTRG.17890
- MSTRG.21095
- MSTRG.6015
- MSTRG.7202
